Tricarboxylic acid cycle in Dinoroseobacter shibae DFL 12 = DSM 16493

Class: Carbohydrate metabolism. Proteins placed by automatic annotation (unreviewed entries).

Sub-pathway: isocitrate from oxaloacetate
Step 1 of 2: citrate synthase (unknown stereospecificity) (EC 2.3.3.16); citrate (Si)-synthase (EC 2.3.3.1). Genes: gltA2 (Dshi_1806, A8LMK3)
  oxaloacetate + acetyl-CoA + H2O = citrate + CoA + H(+) [RHEA:16845]
Step 2 of 2: aconitate hydratase (EC 4.2.1.3); 2-methylisocitrate dehydratase (EC 4.2.1.99). Genes: acnA (Dshi_1851, A8LN80)
  citrate = D-threo-isocitrate [RHEA:10336]
  (2S,3R)-3-hydroxybutane-1,2,3-tricarboxylate = 2-methyl-cis-aconitate + H2O [RHEA:17941]

Sub-pathway: succinate from succinyl-CoA (ligase route)
Step 1 of 1: succinate--CoA ligase (ADP-forming) (EC 6.2.1.5); succinate--CoA ligase (GDP-forming) (EC 6.2.1.4). Genes: sucD1 (Dshi_2882, A8LJL2), sucD2 (Dshi_2492, A8LSM7)
  succinate + ATP + CoA = succinyl-CoA + ADP + phosphate [RHEA:17661]
  GTP + succinate + CoA = succinyl-CoA + GDP + phosphate [RHEA:22120]
Step 1 of 1: succinate--CoA ligase (ADP-forming) (EC 6.2.1.5); succinate--CoA ligase (GDP-forming) (EC 6.2.1.4); malate--CoA ligase (EC 6.2.1.9). Genes: sucC1 (Dshi_2878, A8LJK8), sucC2 (Dshi_2491, A8LSM6)
  succinate + ATP + CoA = succinyl-CoA + ADP + phosphate [RHEA:17661]
  GTP + succinate + CoA = succinyl-CoA + GDP + phosphate [RHEA:22120]
  (S)-malate + ATP + CoA = (S)-malyl-CoA + ADP + phosphate [RHEA:26193]

Sub-pathway: fumarate from succinate (eukaryal route)
Step 1 of 1: succinate dehydrogenase (EC 1.3.5.1). Genes: sdhB (Dshi_2861, A8LJJ1), sdhA (Dshi_2865, A8LJJ5)
  a quinone + succinate = fumarate + a quinol [RHEA:40523]

Sub-pathway: (S)-malate from fumarate
Step 1 of 1: fumarate hydratase (EC 4.2.1.2). Genes: fumC (Dshi_2334, A8LRN9)
  (S)-malate = fumarate + H2O [RHEA:12460]

Not placed at a step:
Other members. Genes: Dshi_2866 (A8LJJ6), gltA1 (Dshi_3119, A8LLA3)
